A KEGG organism pathway
Organism: Struthio camelus australis (South African ostrich) (Eukaryotes > Animals > Birds > Palaeognathae)
The steps and any description are KEGG's general ones. This genome's genes are matched to them by orthology.

## Reaction sequence 1
1) Choline => Choline phosphate. ATP + Choline <=> ADP + Choline phosphate (R01021, EC 2.7.1.32). Catalysed by choline/ethanolamine kinase: CHKB (104150356), CHKA (104143711).
2) Choline phosphate => CDP-choline. CTP + Choline phosphate <=> Diphosphate + CDP-choline (R01890, EC 2.7.7.15). Catalysed by choline-phosphate cytidylyltransferase: PCYT1A (104148807), PCYT1B (104137998).
3) CDP-choline => Phosphatidylcholine. CDP-choline + 1,2-Diacyl-sn-glycerol <=> CMP + Phosphatidylcholine (R01321, EC 2.7.8.2). Catalysed by diacylglycerol cholinephosphotransferase: CHPT1 (104147400); choline/ethanolamine phosphotransferase: CEPT1 (104139248).

## Reaction sequence 2
1) Phosphatidylethanolamine => Phosphatidyl-N-methylethanolamine. S-Adenosyl-L-methionine + Phosphatidylethanolamine <=> S-Adenosyl-L-homocysteine + Phosphatidyl-N-methylethanolamine (R02056, EC 2.1.1.17). Catalysed by phosphatidylethanolamine/phosphatidyl-N-methylethanolamine N-methyltransferase: PEMT (104150835).
2) Phosphatidyl-N-methylethanolamine => Phosphatidyl-N-dimethylethanolamine. S-Adenosyl-L-methionine + Phosphatidyl-N-methylethanolamine <=> S-Adenosyl-L-homocysteine + Phosphatidyl-N-dimethylethanolamine (R03424, EC 2.1.1.71). Catalysed by phosphatidylethanolamine/phosphatidyl-N-methylethanolamine N-methyltransferase: PEMT.
3) Phosphatidyl-N-dimethylethanolamine => Phosphatidylcholine. S-Adenosyl-L-methionine + Phosphatidyl-N-dimethylethanolamine <=> S-Adenosyl-L-homocysteine + Phosphatidylcholine (R01320, EC 2.1.1.71). Catalysed by phosphatidylethanolamine/phosphatidyl-N-methylethanolamine N-methyltransferase: PEMT.

## Reaction sequence 3
1) Ethanolamine => Ethanolamine phosphate. ATP + Ethanolamine <=> ADP + Ethanolamine phosphate (R01468, EC 2.7.1.82). Catalysed by ethanolamine kinase: ETNK2 (104142355), ETNK1 (104154101); choline/ethanolamine kinase: CHKB, CHKA.
2) Ethanolamine phosphate => CDP-ethanolamine. CTP + Ethanolamine phosphate <=> Diphosphate + CDP-ethanolamine (R02038, EC 2.7.7.14). Catalysed by ethanolamine-phosphate cytidylyltransferase: PCYT2 (104140189).
3) CDP-ethanolamine => Phosphatidylethanolamine. CDP-ethanolamine + 1,2-Diacyl-sn-glycerol <=> CMP + Phosphatidylethanolamine (R02057, EC 2.7.8.1). Catalysed by ethanolaminephosphotransferase: 104149459, EPT1 (104140731); choline/ethanolamine phosphotransferase: CEPT1.

## Reaction sequence 4 (genes listed for only part of it)
1) Phosphatidate => CDP-diacylglycerol. CTP + Phosphatidate <=> Diphosphate + CDP-diacylglycerol (R01799, EC 2.7.7.41). Catalysed by phosphatidate cytidylyltransferase: CDS1 (104145187), CDS2 (104140546).
2) CDP-diacylglycerol => Phosphatidylserine. Reaction R01800. No gene is listed for this step.
3) Phosphatidylserine => Phosphatidylethanolamine. Phosphatidylserine <=> Phosphatidylethanolamine + CO2 (R02055, EC 4.1.1.65). Catalysed by phosphatidylserine decarboxylase: PISD (104152198).

## Further reactions
* Choline => Acetylcholine. Acetyl-CoA + Choline <=> CoA + Acetylcholine (R01023, EC 2.3.1.6). Catalysed by choline O-acetyltransferase: CHAT (104151035).
* Choline phosphate => Choline. Choline phosphate + H2O <=> Choline + Orthophosphate (R06871, EC 3.1.3.75). Catalysed by phosphoethanolamine/phosphocholine phosphatase: PHOSPHO1 (104144334).
* Phosphatidylcholine => Phosphatidate. Phosphatidylcholine + H2O <=> Phosphatidate + Choline (R01310, EC 3.1.4.4). Catalysed by phospholipase D1/2: PLD1 (104143320); phospholipase D3/4: PLD3 (104141164), PLD4 (104144492).
* Phosphatidate => 1,2-Diacyl-sn-glycerol. Phosphatidate + H2O <=> 1,2-Diacyl-sn-glycerol + Orthophosphate (R02239, EC 3.1.3.4). Catalysed by phospholipid phosphatase: PPAP2A (104146853), PPAP2B (104149606); phosphatidate phosphatase LPIN: LPIN3 (104141706), LPIN1 (104141839), LPIN2 (104139095); diacylglycerol diphosphate phosphatase / phosphatidate phosphatase: PPAPDC1B (104148739), PPAPDC1A (104153446).
* 1,2-Diacyl-sn-glycerol => Phosphatidate. ATP + 1,2-Diacyl-sn-glycerol <=> ADP + Phosphatidate (R02240, EC 2.7.1.107). Catalysed by diacylglycerol kinase (ATP): DGKH (104142485), DGKQ (104145881), DGKZ (104150369), DGKE (104146815), DGKB (104147895), DGKI (104147315), 104149489, 104137811, DGKD (104140760).
* Phosphatidylcholine => 1-Acyl-sn-glycero-3-phosphocholine. Phosphatidylcholine + H2O <=> 1-Acyl-sn-glycero-3-phosphocholine + Fatty acid (R01315, EC 3.1.1.4). Catalysed by secretory phospholipase A2: PLA2G1B (104152253), 104149142, 104149154, PLA2G10 (104149702), PLA2G12A (104138036), 104144265, PLA2G12B (104144430), PLA2G3 (104149017); phospholipase B1, membrane-associated: PLB1 (104144998); cytosolic phospholipase A2: 104150403, 104150404, 104150405, PLA2G4B (104150425), 104150428, 104150429, 104150430, 104150431, 104150432, 104150433, PLA2G4A (104142613); calcium-independent phospholipase A2: PLA2G6 (104137865).
* 1-Acyl-sn-glycero-3-phosphocholine => Phosphatidylcholine. Acyl-CoA + 1-Acyl-sn-glycero-3-phosphocholine <=> CoA + Phosphatidylcholine (R01318, EC 2.3.1.23). Catalysed by lysophosphatidylcholine acyltransferase / lyso-PAF acetyltransferase: LPCAT1 (104145277), LPCAT2 (104146405); lysophospholipid acyltransferase 5: LPCAT3 (104150755).
* Phosphatidylcholine => 1-Acyl-sn-glycero-3-phosphocholine. Phosphatidylcholine + Sterol <=> 1-Acyl-sn-glycero-3-phosphocholine + Steryl ester (R02114, EC 2.3.1.43). Catalysed by lecithin-cholesterol acyltransferase: LCAT (104150839).
* 1-Acyl-sn-glycero-3-phosphocholine => sn-Glycero-3-phosphocholine. 1-Acyl-sn-glycero-3-phosphocholine + H2O <=> sn-Glycero-3-phosphocholine + Fatty acid (R02746, EC 3.1.1.5). Catalysed by lysophospholipase I: LYPLA1 (104143193); lysophospholipase III: PLA2G15 (104146305); phospholipase B1, membrane-associated: PLB1; lysophospholipid hydrolase: PNPLA7 (104139771), PNPLA6 (104141217).
* sn-Glycero-3-phosphocholine => sn-Glycerol 3-phosphate + Choline. sn-Glycero-3-phosphocholine + H2O <=> Choline + sn-Glycerol 3-phosphate (R01030, EC 3.1.4.2). Catalysed by glycerophosphocholine phosphodiesterase GPCPD1: GPCPD1 (104151833).
* sn-Glycerol 3-phosphate <=> Glycerone phosphate. sn-Glycerol 3-phosphate + NAD+ <=> Glycerone phosphate + NADH + H+ (R00842, EC 1.1.1.8). Catalysed by glycerol-3-phosphate dehydrogenase (NAD+): 104145610, GPD1L (104152528), GPD1 (104144034).
* Glycerone phosphate => Acylglycerone phosphate. Acyl-CoA + Glycerone phosphate <=> CoA + Acylglycerone phosphate (R01013, EC 2.3.1.42). Catalysed by glyceronephosphate O-acyltransferase: GNPAT (104147620).
* 1-Acyl-sn-glycerol 3-phosphate => Phosphatidate. Phosphatidate + CoA <=> 1-Acyl-sn-glycerol 3-phosphate + Acyl-CoA (R02241, EC 2.3.1.51). Catalysed by lysophosphatidate acyltransferase: 104144837, 104146233, AGPAT2 (104138286); lysocardiolipin and lysophospholipid acyltransferase: LCLAT1 (104137935); lysophospholipid acyltransferase 1/2: MBOAT1 (104153095), MBOAT2 (104147601); lysophosphatidic acid acyltransferase / lysophosphatidylinositol acyltransferase: AGPAT4 (104152833), AGPAT3 (104147120); lysophosphatidiate acyltransferase: AGPAT5 (104145500).
* sn-Glycerol 3-phosphate <=> Glycerone phosphate. sn-Glycerol 3-phosphate + FAD <=> Glycerone phosphate + FADH2 (R00848, EC 1.1.5.3). Catalysed by glycerol-3-phosphate dehydrogenase: GPD2 (104138752).
* sn-Glycerol 3-phosphate => 1-Acyl-sn-glycerol 3-phosphate. sn-Glycerol 3-phosphate + Acyl-CoA <=> 1-Acyl-sn-glycerol 3-phosphate + CoA (R00851, EC 2.3.1.15). Catalysed by glycerol-3-phosphate O-acyltransferase 1/2: GPAT2 (104148912), GPAM (104140103); glycerol-3-phosphate O-acyltransferase 3/4: 104145174, 104145175, AGPAT6 (104148762).
* Phosphatidylcholine => Phosphatidylserine. Phosphatidylcholine + L-Serine <=> Phosphatidylserine + Choline (R07377). Catalysed by phosphatidylserine synthase 1: PTDSS1 (104144851).
* Phosphatidylserine => 2-Acyl-sn-glycero-3-phosphoserine. Phosphatidylserine + H2O <=> 2-Acyl-sn-glycero-3-phosphoserine + Fatty acid (R04034, EC 3.1.1.111). Catalysed by phosphatidylserine sn-1 acylhydrolase: PLA1A (104153678).
* 2-Acyl-sn-glycero-3-phosphocholine => sn-Glycero-3-phosphocholine. 2-Acyl-sn-glycero-3-phosphocholine + H2O <=> sn-Glycero-3-phosphocholine + Fatty acid (R02747, EC 3.1.1.5). Catalysed by lysophospholipase II: LYPLA2 (104139850); phospholipase B1, membrane-associated: PLB1; lysophospholipid hydrolase: PNPLA7, PNPLA6.
* Phosphatidylethanolamine => Phosphatidate. Phosphatidylethanolamine + H2O <=> Ethanolamine + Phosphatidate (R02051, EC 3.1.4.4). Catalysed by phospholipase D1/2: PLD1; phospholipase D3/4: PLD3, PLD4.
* Ethanolamine phosphate => Acetaldehyde. Ethanolamine phosphate + H2O <=> Acetaldehyde + Ammonia + Orthophosphate (R00748, EC 4.2.3.2). Catalysed by ethanolamine-phosphate phospho-lyase: ETNPPL (104153472).
* Ethanolamine phosphate => Ethanolamine. Ethanolamine phosphate + H2O <=> Ethanolamine + Orthophosphate (R06870, EC 3.1.3.75). Catalysed by phosphoethanolamine/phosphocholine phosphatase: PHOSPHO1.
* Phosphatidylethanolamine => 1-Acyl-sn-glycero-3-phosphoethanolamine. Phosphatidylethanolamine + H2O <=> 1-Acyl-sn-glycero-3-phosphoethanolamine + Fatty acid (R02053, EC 3.1.1.4). Catalysed by secretory phospholipase A2: PLA2G1B, 104149142, 104149154, PLA2G10, PLA2G12A, 104144265, PLA2G12B, PLA2G3; phospholipase B1, membrane-associated: PLB1; cytosolic phospholipase A2: 104150403, 104150404, 104150405, PLA2G4B, 104150428, 104150429, 104150430, 104150431, 104150432, 104150433, PLA2G4A; calcium-independent phospholipase A2: PLA2G6.
* 1-Acyl-sn-glycero-3-phosphoethanolamine => sn-Glycero-3-phosphoethanolamine. 1-Acyl-sn-glycero-3-phosphoethanolamine + H2O <=> Fatty acid + sn-Glycero-3-phosphoethanolamine (R03416, EC 3.1.1.5). Catalysed by lysophospholipase I: LYPLA1; phospholipase B1, membrane-associated: PLB1; lysophospholipid hydrolase: PNPLA7, PNPLA6.
* sn-Glycero-3-phosphoethanolamine => Ethanolamine + sn-Glycerol 3-phosphate. sn-Glycero-3-phosphoethanolamine + H2O <=> Ethanolamine + sn-Glycerol 3-phosphate (R01470, EC 3.1.4.2). Catalysed by glycerophosphocholine phosphodiesterase GPCPD1: GPCPD1.
* 1-Acyl-sn-glycero-3-phosphoethanolamine => Phosphatidylethanolamine. Phosphatidylethanolamine + CoA <=> 1-Acyl-sn-glycero-3-phosphoethanolamine + Acyl-CoA (R04480, EC 2.3.1.23). Catalysed by lysophospholipid acyltransferase 5: LPCAT3; lysophospholipid acyltransferase 1/2: MBOAT1, MBOAT2.
* 2-Acyl-sn-glycero-3-phosphoethanolamine => sn-Glycero-3-phosphoethanolamine. 2-Acyl-sn-glycero-3-phosphoethanolamine + H2O <=> Fatty acid + sn-Glycero-3-phosphoethanolamine (R03417, EC 3.1.1.5). Catalysed by lysophospholipase II: LYPLA2; phospholipase B1, membrane-associated: PLB1; lysophospholipid hydrolase: PNPLA7, PNPLA6.
* Phosphatidylethanolamine => Phosphatidylserine. Phosphatidylethanolamine + L-Serine <=> Phosphatidylserine + Ethanolamine (R07376, EC 2.7.8.29). Catalysed by phosphatidylserine synthase 2: PTDSS2 (104149784).
* CDP-diacylglycerol => Phosphatidylglycerophosphate. CDP-diacylglycerol + sn-Glycerol 3-phosphate <=> CMP + Phosphatidylglycerophosphate (R01801, EC 2.7.8.5). Catalysed by CDP-diacylglycerol---glycerol-3-phosphate 3-phosphatidyltransferase: PGS1 (104150344).
* CDP-diacylglycerol + Phosphatidylglycerol => Cardiolipin. Phosphatidylglycerol + CDP-diacylglycerol <=> Cardiolipin + CMP (R02030, EC 2.7.8.41). Catalysed by cardiolipin synthase (CMP-forming): CRLS1 (104151843).
* Monolysocardiolipin => Cardiolipin. Acyl-CoA + Monolysocardiolipin <=> CoA + Cardiolipin (R09037, EC 2.3.1.-). Catalysed by lysocardiolipin and lysophospholipid acyltransferase: LCLAT1.
* 1-Acylglycerophosphoinositol => 1-Phosphatidyl-D-myo-inositol. Acyl-CoA + 1-Acylglycerophosphoinositol <=> CoA + 1-Phosphatidyl-D-myo-inositol (R09034, EC 2.3.1.-). Catalysed by lysocardiolipin and lysophospholipid acyltransferase: LCLAT1; lysophosphatidic acid acyltransferase / lysophosphatidylinositol acyltransferase: AGPAT4, AGPAT3.
* 1-Acyl-sn-glycero-3-phosphoserine => Phosphatidylserine. Acyl-CoA + 1-Acyl-sn-glycero-3-phosphoserine <=> CoA + Phosphatidylserine (R09035, EC 2.3.1.-). Catalysed by lysophospholipid acyltransferase 5: LPCAT3; lysophospholipid acyltransferase 1/2: MBOAT1, MBOAT2.
* 1-Acyl-sn-glycero-3-phosphoglycerol => Phosphatidylglycerol. Acyl-CoA + 1-Acyl-sn-glycero-3-phosphoglycerol <=> CoA + Phosphatidylglycerol (R09036, EC 2.3.1.-). Catalysed by lysophosphatidylcholine acyltransferase / lyso-PAF acetyltransferase: LPCAT1, LPCAT2; lysocardiolipin and lysophospholipid acyltransferase: LCLAT1; lysophosphatidylglycerol acyltransferase 1: LPGAT1 (104140286).

Name of this pathway: Glycerophospholipid metabolism - Struthio camelus australis (South African ostrich)
KEGG pathway scam00564
Class: Metabolism > Lipid metabolism

## Modules complete in this genome
* Phosphatidylcholine (PC) biosynthesis, choline => PC (M00090)
* Phosphatidylcholine (PC) biosynthesis, PE => PC (M00091)
* Phosphatidylethanolamine (PE) biosynthesis, ethanolamine => PE (M00092)
